Organism: Caloenas nicobarica. Proteins placed by automatic annotation (unreviewed entries).

Sub-pathway: D-ribose 5-phosphate from D-ribulose 5-phosphate (non-oxidative stage)
Step 1 of 1: ribose-5-phosphate isomerase (EC 5.3.1.6). Genes: Rpia (CALNIC_R00991, A0A7K6TKN9)
  aldehydo-D-ribose 5-phosphate = D-ribulose 5-phosphate [RHEA:14657]

Sub-pathway: D-glyceraldehyde 3-phosphate and beta-D-fructose 6-phosphate from D-ribose 5-phosphate and D-xylulose 5-phosphate (non-oxidative stage)
Step 2 of 3: transaldolase (EC 2.2.1.2). Genes: Taldo1 (CALNIC_R11315, A0A7K6SK24)
  D-sedoheptulose 7-phosphate + D-glyceraldehyde 3-phosphate = D-erythrose 4-phosphate + beta-D-fructose 6-phosphate [RHEA:17053]

Sub-pathway: D-ribulose 5-phosphate from D-glucose 6-phosphate (oxidative stage)
Step 2 of 3: 6-phosphogluconolactonase (EC 3.1.1.31). Genes: Pgls_0 (CALNIC_R13202, A0A7K6SVL5)
  6-phospho-D-glucono-1,5-lactone + H2O = 6-phospho-D-gluconate + H(+) [RHEA:12556]
Step 2 of 3: 6-phosphogluconolactonase (EC 3.1.1.31); glucose-6-phosphate dehydrogenase (NADP(+)) (EC 1.1.1.49); glucose-6-phosphate dehydrogenase [NAD(P)(+)] (EC 1.1.1.363); glucose 1-dehydrogenase [NAD(P)(+)] (EC 1.1.1.47). Genes: H6pd (CALNIC_R12562, A0A7K6T362)
  6-phospho-D-glucono-1,5-lactone + H2O = 6-phospho-D-gluconate + H(+) [RHEA:12556]
  D-glucose 6-phosphate + NADP(+) = 6-phospho-D-glucono-1,5-lactone + NADPH + H(+) [RHEA:15841]
  D-glucose 6-phosphate + NAD(+) = 6-phospho-D-glucono-1,5-lactone + NADH + H(+) [RHEA:38215]
  D-glucose + NAD(+) = D-glucono-1,5-lactone + NADH + H(+) [RHEA:14293]
  2-deoxy-D-glucose 6-phosphate + NAD(+) = 2-deoxy-6-phospho-D-glucono-1,5-lactone + NADH + H(+) [RHEA:62064]
  D-glucosamine 6-phosphate + NADP(+) = 2-amino-2-deoxy-6-phospho-D-glucono-1,5-lactone + NADPH + 2 H(+) [RHEA:62088]
  D-glucose 6-sulfate + NADP(+) = 6-sulfo-D-glucono-1,5-lactone + NADPH + H(+) [RHEA:62080]
  D-galactose 6-phosphate + NADP(+) = 6-phospho-D-galactono-1,5-lactone + NADPH + H(+) [RHEA:62072]
  D-glucose + NADP(+) = D-glucono-1,5-lactone + NADPH + H(+) [RHEA:14405]
  2-deoxy-D-glucose 6-phosphate + NADP(+) = 2-deoxy-6-phospho-D-glucono-1,5-lactone + NADPH + H(+) [RHEA:62068]
  D-galactose 6-phosphate + NAD(+) = 6-phospho-D-galactono-1,5-lactone + NADH + H(+) [RHEA:62076]
Step 3 of 3: phosphogluconate dehydrogenase (NADP(+)-dependent, decarboxylating) (EC 1.1.1.44). Genes: Pgd (CALNIC_R12568, A0A7K6T2U8)
  6-phospho-D-gluconate + NADP(+) = D-ribulose 5-phosphate + CO2 + NADPH [RHEA:10116]

Pathway: pentose phosphate pathway (carbohydrate degradation) in Caloenas nicobarica.
